Organism: Fragaria vesca

Inferred computationally, by protein orthology, from the curated rice pathway; names of forms and residue numbers follow that pathway's proteins.

Steps (the source gives no order):

1. Conversion of L-Glu to L-Asp
Equation: L-Glu + OA -> L-Asp + 2OG
Takes place in: plastid stroma
Catalyst: aspartate aminotransferase, L-aspartate:2-oxoglutarate transaminase activity (EC 2.6.1.1)
Where:
  L-Glu = L-glutamate(1-)
  OA = oxaloacetate(2-)
  L-Asp = L-aspartate(1-)
  2OG = 2-oxoglutarate(2-)
  aspartate aminotransferase = any of mrna15040.1-v1.0-hybrid, mrna31741.1-v1.0-hybrid
Follows, from another pathway: Asparaginase

2. Formation of L-Asn catalyzed by asparagine synthase
Equation: L-Gln + L-Asp + ATP + H2O -> PPi + L-Glu + L-Asn + AMP
Takes place in: cytosol
Catalyst: mrna07938.1-v1.0-hybrid, asparagine synthase (glutamine-hydrolyzing) activity (EC 6.3.5.4)
Where:
  L-Gln = L-glutamine zwitterion
  L-Asn = L-asparagine zwitterion
Follows, from another pathway: Aspartate aminotransferase

3. Formation of L-Asn catalyzed by aspartate-ammonia ligase
Equation: L-Asp + NH3 + ATP -> PPi + L-Asn + AMP
Takes place in: cytosol
Catalyst: mrna07938.1-v1.0-hybrid, aspartate-ammonia ligase activity (EC 6.3.1.1)

Genes (3): mrna07938.1-v1.0-hybrid, mrna15040.1-v1.0-hybrid, mrna31741.1-v1.0-hybrid

Pathway: Asparagine biosynthesis
Plant Reactome R-FVE-1119553; GO: obsolete L-asparagine biosynthetic process from oxaloacetate (GO:0019266)

Part of: Amino acid biosynthesis